Tetrahydrofolate biosynthesis in Plasmodium fragile

Class: Cofactor biosynthesis. Proteins placed by automatic annotation (unreviewed entries).

Sub-pathway: 4-aminobenzoate from chorismate
Step 1 of 2: aminodeoxychorismate synthase (EC 2.6.1.85). Genes: AK88_01657 (A0A0D9QP83)
  chorismate + L-glutamine = 4-amino-4-deoxychorismate + L-glutamate [RHEA:11672]

Sub-pathway: 5,6,7,8-tetrahydrofolate from 7,8-dihydrofolate
Step 1 of 1: dihydrofolate reductase (EC 1.5.1.3); thymidylate synthase (EC 2.1.1.45). Genes: dhfr-ts (U3M4M4), AK88_01173 (A0A0D9QQP1)
  (6S)-5,6,7,8-tetrahydrofolate + NADP(+) = 7,8-dihydrofolate + NADPH + H(+) [RHEA:15009]
  dUMP + (6R)-5,10-methylene-5,6,7,8-tetrahydrofolate = 7,8-dihydrofolate + dTMP [RHEA:12104]

Not placed at a step:
Other members. Genes: AK88_03929 (A0A0D9QI36)
